EMBL GEMs Celeribacter indicus P73: Membrane Lipid Metabolism
Organism: Celeribacter indicus P73
56 reactions and 32 genes.
The model file names no subsystems; reactions are grouped by the subsystem or pathway that their identifiers have in BiGG, VMH, KEGG or MetaCyc, so a group may be only a fragment of its pathway.

- Butanoyl-CoA + FAD <-> Crotonoyl-CoA + FADH2 in the cytosol. Acyl-CoA dehydrogenase (butanoyl-CoA) (EC 1.3.99.3), encoded by WP_043868654.1 or WP_043869059.1 or WP_043872147.1 or WP_052453463.1 or WP_074743410.1.
- (S)-3-Hydroxybutanoyl-CoA <-> Crotonoyl-CoA + H2O in the cytosol. 3-hydroxyacyl-CoA dehydratase (3-hydroxybutanoyl-CoA) (EC 4.2.1.55), encoded by WP_043869106.1 or WP_043870218.1 or WP_043871252.1 or WP_043872149.1 or WP_043872170.1.
- FAD + Hexanoyl-CoA (n-C6:0CoA) <-> FADH2 + Trans-Hex-2-enoyl-CoA in the cytosol. Acyl-CoA dehydrogenase (hexanoyl-CoA) (EC 1.3.99.3), encoded by WP_043868654.1 or WP_043869059.1 or WP_043872147.1 or WP_052453463.1 or WP_074743410.1.
- (S)-3-Hydroxyhexanoyl-CoA <-> H2O + Trans-Hex-2-enoyl-CoA in the cytosol. 3-hydroxyacyl-CoA dehydratase (3-hydroxyhexanoyl-CoA) (EC 4.2.1.74), encoded by WP_043869106.1 or WP_043870218.1 or WP_043871252.1 or WP_043872149.1 or WP_043872170.1.
- FAD + Octanoyl-CoA (n-C8:0CoA) <-> FADH2 + Trans-Oct-2-enoyl-CoA in the cytosol. Acyl-CoA dehydrogenase (octanoyl-CoA) (EC 1.3.99.3), encoded by WP_043868654.1 or WP_043869059.1 or WP_043872147.1 or WP_052453463.1 or WP_074743410.1.
- (S)-3-Hydroxyoctanoyl-CoA <-> H2O + Trans-Oct-2-enoyl-CoA in the cytosol. 3-hydroxyacyl-CoA dehydratase (3-hydroxyoctanoyl-CoA) (EC 4.2.1.74), encoded by WP_043869106.1 or WP_043870218.1 or WP_043871252.1 or WP_043872149.1 or WP_043872170.1.
- Dodecanoyl-CoA (n-C12:0CoA) + FAD -> Trans-Dodec-2-enoyl-CoA + FADH2 in the cytosol. Acyl-CoA dehydrogenase (dodecanoyl-CoA) (EC 1.3.99.3), encoded by WP_043868654.1 or WP_043869059.1 or WP_043872147.1 or WP_052453463.1 or WP_074743410.1.
- (S)-3-Hydroxydodecanoyl-CoA <-> Trans-Dodec-2-enoyl-CoA + H2O in the cytosol. 3-hydroxyacyl-CoA dehydratase (3-hydroxydodecanoyl-CoA) (EC 4.2.1.74), encoded by WP_043869106.1 or WP_043870218.1 or WP_043871252.1 or WP_043872149.1 or WP_043872170.1.
- FAD + Tetradecanoyl-CoA (n-C14:0CoA) <-> FADH2 + Trans-Tetradec-2-enoyl-CoA in the cytosol. Acyl-CoA dehydrogenase (tetradecanoyl-CoA) (EC 1.3.99.3), encoded by WP_043868654.1 or WP_043869059.1 or WP_043872147.1 or WP_052453463.1 or WP_074743410.1.
- Tetradecenoyl-CoA (n-C14:1CoA) <-> Trans-Tetradec-2-enoyl-CoA in the cytosol. 3-cis-2-trans-enoyl-CoA isomerase (EC 5.3.3.8), encoded by WP_043869106.1 or WP_043872149.1 or WP_043872170.1 or WP_082033207.1.
- (S)-3-Hydroxytetradecanoyl-CoA <-> H2O + Trans-Tetradec-2-enoyl-CoA in the cytosol. 3-hydroxyacyl-CoA dehydratase (3-hydroxytetradecanoyl-CoA) (EC 4.2.1.74), encoded by WP_043869106.1 or WP_043870218.1 or WP_043871252.1 or WP_043872149.1 or WP_043872170.1.
- FAD + Stearoyl-CoA (n-C18:0CoA) <-> FADH2 + Trans-Octadec-2-enoyl-CoA in the cytosol. Acyl-CoA dehydrogenase (octadecanoyl-CoA), encoded by WP_043868654.1 or WP_043869059.1 or WP_043872147.1 or WP_052453463.1 or WP_074743410.1.
- Octadecenoyl-CoA (n-C18:1CoA) <-> Trans-Octadec-2-enoyl-CoA in the cytosol. 3-cis-2-trans-enoyl-CoA isomerase (EC 5.3.3.8), encoded by WP_043869106.1 or WP_043872149.1 or WP_043872170.1 or WP_082033207.1.
- (S)-3-Hydroxyoctadecanoyl-CoA <-> H2O + Trans-Octadec-2-enoyl-CoA in the cytosol. 3-hydroxyacyl-CoA dehydratase (3-hydroxyoctadecanoyl-CoA) (EC 4.2.1.134), encoded by WP_043869106.1 or WP_043870218.1 or WP_043872149.1 or WP_043872170.1.
- Hexadecenoyl-CoA (n-C16:1CoA) <-> Trans-Hexadec-2-enoyl-CoA in the cytosol. 3-cis-2-trans-enoyl-CoA isomerase (EC 5.3.3.8), encoded by WP_043869106.1 or WP_043872149.1 or WP_043872170.1 or WP_082033207.1.
- FAD + Palmitoyl-CoA (n-C16:0CoA) <-> FADH2 + Trans-Hexadec-2-enoyl-CoA in the cytosol. Acyl-CoA dehydrogenase (hexadecanoyl-CoA) (EC 1.3.99.3), encoded by WP_043868654.1 or WP_043869059.1 or WP_043872147.1 or WP_052453463.1 or WP_074743410.1.
- (S)-3-Hydroxyhexadecanoyl-CoA <-> H2O + Trans-Hexadec-2-enoyl-CoA in the cytosol. 3-hydroxyacyl-CoA dehydratase (3-hydroxyhexadecanoyl-CoA) (EC 4.2.1.74), encoded by WP_043869106.1 or WP_043870218.1 or WP_043871252.1 or WP_043872149.1 or WP_043872170.1.
- 2 Acetyl-CoA <-> Acetoacetyl-CoA + CoA in the cytosol. Acetyl-CoA C-acetyltransferase (EC 2.3.1.9), encoded by WP_043868652.1 or WP_043871151.1 or WP_043872168.1 or WP_043872173.1.
- Acetoacetyl-CoA + H+ + NADH <-> (S)-3-Hydroxybutanoyl-CoA + NAD+ in the cytosol. 3-hydroxyacyl-CoA dehydrogenase (acetoacetyl-CoA) (EC 1.1.1.35), encoded by WP_043868421.1 or WP_043870218.1 or WP_074743417.1.
- (S)-3-Hydroxybutanoyl-CoA + NAD+ -> Acetoacetyl-CoA + H+ + NADH in the cytosol. 3-hydroxyacyl-CoA dehydrogenase (acetoacetyl-CoA) (EC 1.1.1.35), encoded by WP_043869105.1 or WP_043870218.1 or WP_082033207.1.
- Acetyl-CoA + Butanoyl-CoA <-> 3-Oxohexanoyl-CoA + CoA in the cytosol. Acetyl-CoA C-acyltransferase (butanoyl-CoA) (r) (EC 2.3.1.9), encoded by WP_043868652.1.
- 3-Oxohexanoyl-CoA + H+ + NADH <-> (S)-3-Hydroxyhexanoyl-CoA + NAD+ in the cytosol. 3-hydroxyacyl-CoA dehydrogenase (3-oxohexanoyl-CoA) (EC 1.1.1.35), encoded by WP_043868421.1 or WP_043870218.1 or WP_074743417.1.
- (S)-3-Hydroxyhexanoyl-CoA + NAD+ -> 3-Oxohexanoyl-CoA + H+ + NADH in the cytosol. 3-hydroxyacyl-CoA dehydrogenase (3-oxohexanoyl-CoA) (EC 1.1.1.35), encoded by WP_043869105.1 or WP_043870218.1 or WP_082033207.1.
- Acetyl-CoA + Hexanoyl-CoA (n-C6:0CoA) <-> 3-Oxooctanoyl-CoA + CoA in the cytosol. Acetyl-CoA C-acyltransferase (hexanoyl-CoA) (r) (EC 2.3.1.9), encoded by WP_043868652.1.
- 3-Oxooctanoyl-CoA + H+ + NADH <-> (S)-3-Hydroxyoctanoyl-CoA + NAD+ in the cytosol. 3-hydroxyacyl-CoA dehydrogenase (3-oxooctanoyl-CoA) (EC 1.1.1.35), encoded by WP_043868421.1 or WP_043870218.1 or WP_074743417.1.
- (S)-3-Hydroxyoctanoyl-CoA + NAD+ -> 3-Oxooctanoyl-CoA + H+ + NADH in the cytosol. 3-hydroxyacyl-CoA dehydrogenase (3-oxooctanoyl-CoA) (EC 1.1.1.35), encoded by WP_043869105.1 or WP_043870218.1 or WP_082033207.1.
- Acetyl-CoA + Octanoyl-CoA (n-C8:0CoA) <-> 3-Oxodecanoyl-CoA + CoA in the cytosol. Acetyl-CoA C-acyltransferase (octanoyl-CoA) (r) (EC 2.3.1.9), encoded by WP_043868652.1.
- 3-Oxodecanoyl-CoA + H+ + NADH <-> (S)-3-Hydroxydecanoyl-CoA + NAD+ in the cytosol. 3-hydroxyacyl-CoA dehydrogenase (3-oxodecanoyl-CoA) (EC 1.1.1.35), encoded by WP_043868421.1 or WP_043870218.1 or WP_074743417.1.
- (S)-3-Hydroxydecanoyl-CoA <-> Trans-Dec-2-enoyl-CoA + H2O in the cytosol. 3-hydroxyacyl-CoA dehydratase (3-hydroxydecanoyl-CoA) (EC 4.2.1.74), encoded by WP_043869106.1 or WP_043870218.1 or WP_043871252.1 or WP_043872149.1 or WP_043872170.1.
- Decanoyl-CoA (n-C10:0CoA) + FAD <-> Trans-Dec-2-enoyl-CoA + FADH2 in the cytosol. Acyl-CoA dehydrogenase (decanoyl-CoA) (EC 1.3.99.3), encoded by WP_043868654.1 or WP_043869059.1 or WP_043872147.1 or WP_052453463.1 or WP_074743410.1.
- (S)-3-Hydroxydecanoyl-CoA + NAD+ -> 3-Oxodecanoyl-CoA + H+ + NADH in the cytosol. 3-hydroxyacyl-CoA dehydrogenase (3-oxodecanoyl-CoA) (EC 1.1.1.35), encoded by WP_043869105.1 or WP_043870218.1 or WP_082033207.1.
- 3-Oxododecanoyl-CoA + CoA -> Acetyl-CoA + Decanoyl-CoA (n-C10:0CoA) in the cytosol. Acetyl-CoA C-acyltransferase (decanoyl-CoA) (r) (EC 2.3.1.9), encoded by WP_043868652.1.
- Acetyl-CoA + Dodecanoyl-CoA (n-C12:0CoA) <-> 3-Oxotetradecanoyl-CoA + CoA in the cytosol. Acetyl-CoA C-acyltransferase (dodecanoyl-CoA) (r) (EC 2.3.1.9), encoded by WP_043868652.1.
- 3-Oxotetradecanoyl-CoA + H+ + NADH <-> (S)-3-Hydroxytetradecanoyl-CoA + NAD+ in the cytosol. 3-hydroxyacyl-CoA dehydrogenase (3-oxotetradecanoyl-CoA) (EC 1.1.1.35), encoded by WP_043868421.1 or WP_043870218.1 or WP_074743417.1.
- (S)-3-Hydroxytetradecanoyl-CoA + NAD+ -> 3-Oxotetradecanoyl-CoA + H+ + NADH in the cytosol. 3-hydroxyacyl-CoA dehydrogenase (3-oxotetradecanoyl-CoA) (EC 1.1.1.35), encoded by WP_043869105.1 or WP_043870218.1 or WP_082033207.1.
- Acetyl-CoA + Tetradecanoyl-CoA (n-C14:0CoA) <-> 3-Oxohexadecanoyl-CoA + CoA in the cytosol. Acetyl-CoA C-acyltransferase (tetradecanoyl-CoA) (r) (EC 2.3.1.9), encoded by WP_043868652.1.
- 3-Oxohexadecanoyl-CoA + H+ + NADH <-> (S)-3-Hydroxyhexadecanoyl-CoA + NAD+ in the cytosol. 3-hydroxyacyl-CoA dehydrogenase (3-oxohexadecanoyl-CoA) (EC 1.1.1.35), encoded by WP_043868421.1 or WP_043870218.1 or WP_074743417.1.
- (S)-3-Hydroxyhexadecanoyl-CoA + NAD+ -> 3-Oxohexadecanoyl-CoA + H+ + NADH in the cytosol. 3-hydroxyacyl-CoA dehydrogenase (3-oxohexadecanoyl-CoA) (EC 1.1.1.35), encoded by WP_043869105.1 or WP_043870218.1 or WP_082033207.1.
- 3-Oxooctadecanoyl-CoA + CoA <-> Acetyl-CoA + Palmitoyl-CoA (n-C16:0CoA) in the cytosol. Acetyl-CoA acyltransferase (hexadecanoyl-CoA), (r), encoded by WP_043868652.1.
- Acetyl-CoA + ATP + Bicarbonate -> ADP + H+ + Malonyl-CoA + Phosphate in the cytosol. Acetyl-CoA carboxylase (EC 6.4.1.2), encoded by WP_043868349.1 and WP_043870236.1 and WP_043870237.1 and WP_043871143.1.
- Acyl carrier protein + Malonyl-CoA <-> CoA + Malonyl-[acyl-carrier protein] in the cytosol. Malonyl-CoA-ACP transacylase (EC 2.3.1.86), encoded by WP_043871521.1 or (WP_043869280.1 and WP_043871521.1).
- Acetoacetyl-ACP + 14 H+ + 4 Malonyl-[acyl-carrier protein] + 10 NADPH -> 4 Acyl carrier protein + 4 CO2 + Dodecanoyl-ACP (n-C12:0ACP) + 5 H2O + 10 NADP+ in the cytosol. Fatty acid biosynthesis (n-C12:0), encoded by (WP_043868984.1 and WP_043868985.1 and WP_043869279.1 and WP_043870203.1) or (WP_043868984.1 and WP_043869279.1 and WP_043869925.1 and WP_043870203.1) or (WP_043868985.1 and WP_043869279.1 and WP_043869281.1 and WP_043870203.1) or (WP_043869279.1 and WP_043869281.1 and WP_043869925.1 and WP_043870203.1).
- Acyl carrier protein + Acetyl-CoA <-> Acetyl-ACP + CoA in the cytosol. Acetyl-CoA ACP transacylase (EC 2.3.1.86), encoded by WP_043868984.1 or WP_043869281.1 or WP_043869973.1 or (WP_043869280.1 and WP_043869973.1).
- Acetyl-ACP + H+ + Malonyl-[acyl-carrier protein] -> Acyl carrier protein + Acetoacetyl-ACP + CO2 in the cytosol. Beta-ketoacyl-ACP synthase (EC 2.3.1.86), encoded by WP_043868984.1 or WP_043869281.1 or WP_043869942.1 or WP_043869973.1.
- Acetoacetyl-ACP + 17 H+ + 5 Malonyl-[acyl-carrier protein] + 12 NADPH -> 5 Acyl carrier protein + 5 CO2 + 6 H2O + Myristoyl-ACP (n-C14:0ACP) + 12 NADP+ in the cytosol. Fatty acid biosynthesis (n-C14:0), encoded by (WP_043868984.1 and WP_043868985.1 and WP_043869279.1 and WP_043870203.1) or (WP_043868984.1 and WP_043869279.1 and WP_043869925.1 and WP_043870203.1) or (WP_043868985.1 and WP_043869279.1 and WP_043869281.1 and WP_043870203.1) or (WP_043869279.1 and WP_043869281.1 and WP_043869925.1 and WP_043870203.1).
- Acetoacetyl-ACP + 16 H+ + 5 Malonyl-[acyl-carrier protein] + 11 NADPH -> 5 Acyl carrier protein + 5 CO2 + 6 H2O + 11 NADP+ + Cis-tetradec-7-enoyl-[acyl-carrier protein] (n-C14:1) in the cytosol. Fatty acid biosynthesis (n-C14:1), encoded by WP_043868984.1 and WP_043868985.1 and WP_043869279.1 and WP_043869925.1 and WP_043870203.1.
- Acetoacetyl-ACP + 20 H+ + 6 Malonyl-[acyl-carrier protein] + 14 NADPH -> 6 Acyl carrier protein + 6 CO2 + 7 H2O + 14 NADP+ + Palmitoyl-ACP (n-C16:0ACP) in the cytosol. Fatty acid biosynthesis (n-C16:0), encoded by (WP_043868984.1 and WP_043868985.1 and WP_043869279.1 and WP_043870203.1) or (WP_043868984.1 and WP_043869279.1 and WP_043869925.1 and WP_043870203.1) or (WP_043868985.1 and WP_043869279.1 and WP_043869281.1 and WP_043870203.1) or (WP_043869279.1 and WP_043869281.1 and WP_043869925.1 and WP_043870203.1).
- Acetoacetyl-ACP + 19 H+ + 6 Malonyl-[acyl-carrier protein] + 13 NADPH -> 6 Acyl carrier protein + 6 CO2 + 7 H2O + Cis-hexadec-9-enoyl-[acyl-carrier protein] (n-C16:1) + 13 NADP+ in the cytosol. Fatty acid biosynthesis (n-C16:1), encoded by WP_043868984.1 and WP_043868985.1 and WP_043869279.1 and WP_043869925.1 and WP_043870203.1.
- Acetoacetyl-ACP + 22 H+ + 7 Malonyl-[acyl-carrier protein] + 15 NADPH -> 7 Acyl carrier protein + 7 CO2 + 8 H2O + 15 NADP+ + Cis-octadec-11-enoyl-[acyl-carrier protein] (n-C18:1) in the cytosol. Fatty acid biosynthesis (n-C18:1), encoded by WP_043868984.1 and WP_043868985.1 and WP_043869279.1 and WP_043869281.1 and WP_043869925.1 and WP_043870203.1.
- Dodecanoyl-ACP (n-C12:0ACP) + 2 H+ + Malonyl-[acyl-carrier protein] + NADPH -> (R)-3-Hydroxytetradecanoyl-[acyl-carrier protein] + Acyl carrier protein + CO2 + NADP+ in the cytosol. 3-hydroxy-myristoyl-ACP synthesis, encoded by (WP_043868984.1 and WP_043869279.1) or (WP_043869279.1 and WP_043869281.1).
- Acetyl-CoA + H+ + Malonyl-[acyl-carrier protein] -> Acetoacetyl-ACP + CO2 + CoA in the cytosol. Beta-ketoacyl-ACP synthase (2) (EC 2.3.1.180), encoded by WP_043869281.1 or WP_043869973.1.
- H+ + Malonyl-[acyl-carrier protein] -> Acetyl-ACP + CO2 in the cytosol. Malonyl-ACP decarboxylase (EC 4.1.1.87), encoded by WP_043868984.1 or WP_043869281.1 or WP_043869942.1 or WP_043869973.1.
- 3-Oxododecanoyl-CoA + H+ + NADH <-> (S)-3-Hydroxydodecanoyl-CoA + NAD+ in the cytosol. 3-hydroxyacyl-CoA dehydrogenase (3-oxododecanoyl-CoA) (EC 1.1.1.35), encoded by WP_043868421.1 or WP_043870218.1 or WP_074743417.1.
- (S)-3-Hydroxydodecanoyl-CoA + NAD+ -> 3-Oxododecanoyl-CoA + H+ + NADH in the cytosol. 3-hydroxyacyl-CoA dehydrogenase (3-oxododecanoyl-CoA) (EC 1.1.1.35), encoded by WP_043869105.1 or WP_043870218.1 or WP_082033207.1.
- 3-Oxooctadecanoyl-CoA + H+ + NADH <-> (S)-3-Hydroxyoctadecanoyl-CoA + NAD+ in the cytosol. 3-hydroxyacyl-CoA dehydrogenase (3-oxooctadecanoyl-CoA), peroxisomal (EC 1.1.1.35), encoded by WP_043868421.1 or WP_043870218.1 or WP_074743417.1.
- (S)-3-Hydroxyoctadecanoyl-CoA + NAD+ -> 3-Oxooctadecanoyl-CoA + H+ + NADH in the cytosol. 3-hydroxyacyl-CoA dehydrogenase (3-oxooctadecanoyl-CoA) (EC 1.1.1.35), encoded by WP_043870218.1 or WP_082033207.1.

Genes: WP_043868652.1, WP_043871151.1, WP_043872168.1, WP_043872173.1, WP_043868349.1, WP_043870236.1, WP_043870237.1, WP_043871143.1, WP_043868654.1, WP_043869059.1, WP_043872147.1, WP_052453463.1, WP_074743410.1, WP_043868984.1, WP_043869281.1, WP_043869973.1, WP_043869280.1, WP_043868985.1, WP_043869279.1, WP_043870203.1, WP_043869925.1, WP_043869106.1, WP_043872149.1, WP_043872170.1, WP_082033207.1, WP_043870218.1, WP_043871252.1, WP_043868421.1, WP_074743417.1, WP_043869105.1, WP_043869942.1, WP_043871521.1